UMP biosynthesis via salvage pathway in Nocardioides luti

Class: Pyrimidine metabolism. Proteins placed by automatic annotation (unreviewed entries).

Sub-pathway: UMP from uracil
Step 1 of 1: uracil phosphoribosyltransferase (EC 2.4.2.9). Genes: upp (H5V45_10405, A0A7X0VAL9)
  UMP + diphosphate = 5-phospho-alpha-D-ribose 1-diphosphate + uracil [RHEA:13017]
